MapMan bin: Cell wall organisation > cutin and suberin > cuticular lipid formation > alkane-forming pathway
Species: Actinidia chinensis
Database: MapMan bin assignment (PLAZA 5.0)
Identifier: 21.9.1.7
Parent bin: Cell wall organisation > cutin and suberin > cuticular lipid formation
Child terms with annotated genes: Cell wall organisation > cutin and suberin > cuticular lipid formation > alkane-forming pathway > CER1-CER3 alkane-forming complex (15)

Cell wall organisation > cutin and suberin > cuticular lipid formation > alkane-forming pathway > CER1-CER3 alkane-forming complex (15):
- Actinidia16151
- Actinidia39964
- Actinidia06127
- Actinidia37832
- Actinidia30963
- Actinidia13060
- Actinidia28510
- Actinidia10181
- Actinidia28099
- Actinidia30076
- Actinidia08679
- Actinidia05797
- Actinidia37595
- Actinidia18376
- Actinidia20952
